MapMan bin: Protein homeostasis > ubiquitin-proteasome system > ubiquitin-fold protein conjugation > ubiquitin conjugation (ubiquitylation) > polyubiquitination > ligating E3 protein (RGLG)
Species: Carpinus fangiana
Database: MapMan bin assignment (PLAZA 5.0)
Identifier: 19.2.2.1.5.2
Parent bin: Protein homeostasis > ubiquitin-proteasome system > ubiquitin-fold protein conjugation > ubiquitin conjugation (ubiquitylation) > polyubiquitination

Genes assigned to this bin (4):
- Cfa000012
- Cfa009243
- Cfa017758
- Cfa002920
